MapMan bin: RNA processing > RNA modification > mRNA polyadenylation > poly(A) RNA polymerase activity > regulatory protein of poly(A) RNA polymerase activity
Species: Solanum lycopersicum
Database: MapMan bin assignment (MapMan store resource 539)
Identifier: 16.2.2.1.2
Parent bin: RNA processing > RNA modification > mRNA polyadenylation > poly(A) RNA polymerase activity

Genes assigned to this bin (5):
- Solyc03g094080
- Solyc03g094060
- LOC101260498 (polyadenylate-binding protein 2)
- LOC101268437 (polyadenylate-binding protein 2)
- Solyc03g094040
